Organism: Sphingobium chungbukense. Proteins placed by automatic annotation (unreviewed entries).

Sub-pathway: thiamine phosphate from 4-amino-2-methyl-5-diphosphomethylpyrimidine and 4-methyl-5-(2-phosphoethyl)-thiazole
Step 1 of 1: thiamine phosphate synthase (EC 2.5.1.3). Genes: thiE (YP76_15230, A0A0M3AM03)
  4-methyl-5-(2-phosphooxyethyl)-thiazole + 4-amino-2-methyl-5-(diphosphooxymethyl)pyrimidine + H(+) = thiamine phosphate + diphosphate [RHEA:22328]
  2-[(2R,5Z)-2-carboxy-4-methylthiazol-5(2H)-ylidene]ethyl phosphate + 4-amino-2-methyl-5-(diphosphooxymethyl)pyrimidine + 2 H(+) = thiamine phosphate + CO2 + diphosphate [RHEA:47844]
  2-(2-carboxy-4-methylthiazol-5-yl)ethyl phosphate + 4-amino-2-methyl-5-(diphosphooxymethyl)pyrimidine + 2 H(+) = thiamine phosphate + CO2 + diphosphate [RHEA:47848]

Sub-pathway: thiamine diphosphate from thiamine phosphate
Step 1 of 1: thiamine-phosphate kinase (EC 2.7.4.16). Genes: thiL (YP76_03745, A0A0M3AVE5)
  thiamine phosphate + ATP = thiamine diphosphate + ADP [RHEA:15913]

Not placed at a step:
Member: phosphomethylpyrimidine synthase (EC 4.1.99.17). Genes: thiC (YP76_02140, A0A0M3AUE3)
  5-amino-1-(5-phospho-beta-D-ribosyl)imidazole + S-adenosyl-L-methionine = 4-amino-2-methyl-5-(phosphooxymethyl)pyrimidine + CO + 5'-deoxyadenosine + formate + L-methionine + 3 H(+) [RHEA:24840]
Member: thiazole synthase (EC 2.8.1.10). Genes: thiG (YP76_00065, A0A0M3AV84)
  [ThiS sulfur-carrier protein]-C-terminal-Gly-aminoethanethioate + 2-iminoacetate + 1-deoxy-D-xylulose 5-phosphate = [ThiS sulfur-carrier protein]-C-terminal Gly-Gly + 2-[(2R,5Z)-2-carboxy-4-methylthiazol-5(2H)-ylidene]ethyl phosphate + 2 H2O + H(+) [RHEA:26297]
Other members. Genes: YP76_17035 (A0A0M3AN60)

Pathway: thiamine diphosphate biosynthesis (cofactor biosynthesis) in Sphingobium chungbukense.
